A KEGG organism pathway
Organism: Azospirillum humicireducens (Prokaryotes > Bacteria > Alphaproteobacteria > Azospirillum)
Genes are placed on KEGG's reference pathway by orthology. The organism may not use every step.

[Genes]
recJ (A6A40_03250): single-stranded-DNA-specific exonuclease RecJ [K07462; EC 3.1.-.-]
A6A40_05120: single-stranded DNA-binding protein [K03111]
A6A40_14480: DNA replication/repair protein RecF [K03629]
A6A40_07330: DNA repair protein RecO [K03584]
A6A40_10465: recombination protein RecR [K06187]
recA (A6A40_06290): recombinase RecA [K03553]
A6A40_27510: DNA polymerase I [K02335; EC 2.7.7.7]
A6A40_03400: Holliday junction branch migration protein RuvA [K03550]
A6A40_03405: Holliday junction branch migration DNA helicase RuvB [K03551; EC 5.6.2.4]
A6A40_03395: crossover junction endodeoxyribonuclease RuvC [K01159; EC 3.1.21.10]
A6A40_07055: DNA helicase RecG [K03655; EC 5.6.2.4]
A6A40_27455: DNA polymerase III subunit alpha [K02337; EC 2.7.7.7]
A6A40_14485: DNA polymerase III subunit beta [K02338; EC 2.7.7.7]
A6A40_10455: DNA polymerase III subunit gamma/tau [K02343; EC 2.7.7.7]
A6A40_00270: DNA polymerase III subunit delta [K02340; EC 2.7.7.7]
A6A40_07280: DNA polymerase III subunit delta' [K02341; EC 2.7.7.7]
A6A40_09135: exonuclease [K02342; EC 2.7.7.7]
A6A40_10045: exonuclease [K02342; EC 2.7.7.7]
A6A40_11330: DNA polymerase III [K02342; EC 2.7.7.7]
A6A40_12150: DNA polymerase III subunit epsilon [K02342; EC 2.7.7.7]
A6A40_17480: DNA-directed DNA polymerase [K02342; EC 2.7.7.7]
A6A40_07840: DNA polymerase III subunit chi [K02339; EC 2.7.7.7]
A6A40_10360: primosomal protein N' [K04066; EC 5.6.2.4]

The pathway described above: Homologous recombination - Azospirillum humicireducens
KEGG pathway ahu03440
Class: Genetic Information Processing > Replication and repair
